One subsystem of ecMitoYeast_batch_w_carriers (mitoYeast-GEM), a genome-scale metabolic model of Saccharomyces cerevisiae S288C: 71 reactions and 40 genes.

1. alpha,alpha-trehalase (arm)
   H2O + trehalose -> pmet_r_0193  (vacuole)
   Genes: ATH1 or NTH2

2. alpha,alpha-trehalase (No1)
   1.6633e-06 holo_prot_P48016 [cytoplasm] + pmet_r_0193 [vacuole] -> 2 D-glucose [vacuole]
   Genes: ATH1

3. alpha,alpha-trehalase (No2)
   1.6633e-06 holo_prot_P35172 [cytoplasm] + pmet_r_0193 [vacuole] -> 2 D-glucose [vacuole]
   Genes: NTH2

4. alpha-glucosidase (arm)
   H2O + maltose -> pmet_r_0198  (cytoplasm)
   Genes: MAL32 or IMA1 or MAL12 or IMA3 or IMA5 or IMA4

5. alpha-glucosidase (No1)
   2.17354e-07 holo_prot_P38158 + pmet_r_0198 -> 2 D-glucose  (cytoplasm)
   Genes: MAL32

6. hexokinase (D-glucose:ATP) (arm)
   ATP + D-glucose -> pmet_r_0534  (cytoplasm)
   Genes: NGK1 or GLK1 or HXK1 or HXK2

7. hexokinase (D-glucose:ATP) (No1)
   0.00016633 holo_prot_Q06204 + pmet_r_0534 -> ADP + D-glucose 6-phosphate + H+  (cytoplasm)
   Genes: NGK1

8. alpha,alpha-trehalose-phosphate synthase (UDP-forming) (arm)
   D-glucose 6-phosphate + UDP-D-glucose -> pmet_r_0195  (cytoplasm)
   Genes: (TPS1 and TPS2 and TSL1) or (TPS1 and TPS2 and TPS3)

9. alpha,alpha-trehalose-phosphate synthase (UDP-forming) (No1)
   1.7637e-06 holo_prot_P31688 + 1.7637e-06 holo_prot_P38427 + 1.7637e-06 holo_prot_Q00764 + pmet_r_0195 -> alpha,alpha-trehalose 6-phosphate + H+ + UDP  (cytoplasm)
   Genes: TPS1 and TPS2 and TSL1

10. trehalose-phosphatase (arm)
   alpha,alpha-trehalose 6-phosphate + H2O -> pmet_r_1051  (cytoplasm)
   Genes: (TPS1 and TPS2 and TSL1) or (TPS1 and TPS2 and TPS3)

11. trehalose-phosphatase (No1)
   1.7637e-06 holo_prot_P31688 + 1.7637e-06 holo_prot_P38427 + 1.7637e-06 holo_prot_Q00764 + pmet_r_1051 -> phosphate + trehalose  (cytoplasm)
   Genes: TPS1 and TPS2 and TSL1

12. alpha,alpha-trehalase (No1)
   H2O + trehalose + 0.000289662 holo_prot_P32356 -> 2 D-glucose  (cytoplasm)
   Genes: NTH1

13. trehalose-phosphatase (No2)
   1.7637e-06 holo_prot_P31688 + 1.7637e-06 holo_prot_P38426 + 1.7637e-06 holo_prot_Q00764 + pmet_r_1051 -> phosphate + trehalose  (cytoplasm)
   Genes: TPS1 and TPS2 and TPS3

14. alpha,alpha-trehalose-phosphate synthase (UDP-forming) (No2)
   1.7637e-06 holo_prot_P31688 + 1.7637e-06 holo_prot_P38426 + 1.7637e-06 holo_prot_Q00764 + pmet_r_0195 -> alpha,alpha-trehalose 6-phosphate + H+ + UDP  (cytoplasm)
   Genes: TPS1 and TPS2 and TPS3

15. glucose-6-phosphate isomerase (No1)
   D-glucose 6-phosphate + 4.0552e-07 holo_prot_P12709 -> D-fructose 6-phosphate  (cytoplasm)
   Genes: PGI1

16. glucose-6-phosphate isomerase (reversible) (No1)
   D-fructose 6-phosphate + 4.0552e-07 holo_prot_P12709 -> D-glucose 6-phosphate  (cytoplasm)
   Genes: PGI1

17. phosphoglucomutase (arm)
   D-glucose 6-phosphate -> pmet_r_0888  (cytoplasm)
   Genes: PGM2 or PGM1

18. phosphoglucomutase (No1)
   1.292e-06 holo_prot_P37012 + pmet_r_0888 -> D-glucose 1-phosphate  (cytoplasm)
   Genes: PGM2

19. UTP-glucose-1-phosphate uridylyltransferase (arm)
   D-glucose 1-phosphate + H+ + UTP -> pmet_r_1084  (cytoplasm)
   Genes: YHL012W or UGP1

20. UTP-glucose-1-phosphate uridylyltransferase (No1)
   2.9728e-06 holo_prot_P38709 + pmet_r_1084 -> diphosphate + UDP-D-glucose  (cytoplasm)
   Genes: YHL012W

21. 1,3-beta-glucan synthase (arm)
   UDP-D-glucose -> pmet_r_0005  (cytoplasm)
   Genes: GSC2 or FKS3 or (FKS1 and ELO2)

22. 1,3-beta-glucan synthase (No1)
   2.0833e-05 holo_prot_P40989 [cytoplasm] + pmet_r_0005 [cytoplasm] -> (1->3)-beta-D-glucan [cell envelope] + H+ [cytoplasm] + UDP [cytoplasm]
   Genes: GSC2

23. 1,3-beta-glucan synthase (No2)
   2.0833e-05 holo_prot_Q04952 [cytoplasm] + pmet_r_0005 [cytoplasm] -> (1->3)-beta-D-glucan [cell envelope] + H+ [cytoplasm] + UDP [cytoplasm]
   Genes: FKS3

24. 1,3-beta-glucan synthase (No3)
   2.0833e-05 holo_prot_P25358 [cytoplasm] + 2.0833e-05 holo_prot_P38631 [cytoplasm] + pmet_r_0005 [cytoplasm] -> (1->3)-beta-D-glucan [cell envelope] + H+ [cytoplasm] + UDP [cytoplasm]
   Genes: FKS1 and ELO2

25. glycogen (starch) synthase (arm)
   H2O + UDP-D-glucose -> pmet_r_0510  (cytoplasm)
   Genes: (GSY1 and GLG2) or (GSY1 and GLG1) or (GLG2 and GSY2) or (GLG1 and GSY2)

26. glycogen (starch) synthase (No1)
   6.1387e-07 holo_prot_P23337 + 6.1387e-07 holo_prot_P47011 + pmet_r_0510 -> glycogen + H+ + UDP  (cytoplasm)
   Genes: GSY1 and GLG2

27. glucan 1,4-alpha-glucosidase (No1)
   glycogen + H2O + 2.17354e-07 holo_prot_Q06625 -> D-glucose  (cytoplasm)
   Genes: GDB1

28. glycogen phosphorylase (No1)
   glycogen + phosphate + 5.5006e-06 holo_prot_P06738 -> D-glucose 1-phosphate  (cytoplasm)
   Genes: GPH1

29. phosphoglucomutase (reversible) (arm)
   D-glucose 1-phosphate -> pmet_r_0888_REV  (cytoplasm)
   Genes: PGM2 or PGM1

30. phosphoglucomutase (reversible) (No1)
   1.292e-06 holo_prot_P37012 + pmet_r_0888_REV -> D-glucose 6-phosphate  (cytoplasm)
   Genes: PGM2

31. phosphoglucomutase (reversible) (No2)
   1.292e-06 holo_prot_P33401 + pmet_r_0888_REV -> D-glucose 6-phosphate  (cytoplasm)
   Genes: PGM1

32. glycogen (starch) synthase (No2)
   6.1387e-07 holo_prot_P23337 + 6.1387e-07 holo_prot_P36143 + pmet_r_0510 -> glycogen + H+ + UDP  (cytoplasm)
   Genes: GSY1 and GLG1

33. glycogen (starch) synthase (No3)
   6.1387e-07 holo_prot_P27472 + 6.1387e-07 holo_prot_P47011 + pmet_r_0510 -> glycogen + H+ + UDP  (cytoplasm)
   Genes: GLG2 and GSY2

34. glycogen (starch) synthase (No4)
   6.1387e-07 holo_prot_P27472 + 6.1387e-07 holo_prot_P36143 + pmet_r_0510 -> glycogen + H+ + UDP  (cytoplasm)
   Genes: GLG1 and GSY2

35. UTP-glucose-1-phosphate uridylyltransferase (reversible) (arm)
   diphosphate + UDP-D-glucose -> pmet_r_1084_REV  (cytoplasm)
   Genes: YHL012W or UGP1

36. UTP-glucose-1-phosphate uridylyltransferase (reversible) (No1)
   4.3745e-05 holo_prot_P38709 + pmet_r_1084_REV -> D-glucose 1-phosphate + H+ + UTP  (cytoplasm)
   Genes: YHL012W

37. UTP-glucose-1-phosphate uridylyltransferase (reversible) (No2)
   1.0288e-05 holo_prot_P32861 + pmet_r_1084_REV -> D-glucose 1-phosphate + H+ + UTP  (cytoplasm)
   Genes: UGP1

38. UTP-glucose-1-phosphate uridylyltransferase (No2)
   1.0288e-05 holo_prot_P32861 + pmet_r_1084 -> diphosphate + UDP-D-glucose  (cytoplasm)
   Genes: UGP1

39. phosphoglucomutase (No2)
   1.292e-06 holo_prot_P33401 + pmet_r_0888 -> D-glucose 1-phosphate  (cytoplasm)
   Genes: PGM1

40. hexokinase (D-glucose:ATP) (No2)
   1.0138e-06 holo_prot_P17709 + pmet_r_0534 -> ADP + D-glucose 6-phosphate + H+  (cytoplasm)
   Genes: GLK1

41. hexokinase (D-glucose:ATP) (No3)
   1.0138e-06 holo_prot_P04806 + pmet_r_0534 -> ADP + D-glucose 6-phosphate + H+  (cytoplasm)
   Genes: HXK1

42. hexokinase (D-glucose:ATP) (No4)
   2.1924e-06 holo_prot_P04807 + pmet_r_0534 -> ADP + D-glucose 6-phosphate + H+  (cytoplasm)
   Genes: HXK2

43. alpha-glucosidase (No2)
   2.17354e-07 holo_prot_P53051 + pmet_r_0198 -> 2 D-glucose  (cytoplasm)
   Genes: IMA1

44. alpha-glucosidase (No3)
   2.17354e-07 holo_prot_P53341 + pmet_r_0198 -> 2 D-glucose  (cytoplasm)
   Genes: MAL12

45. alpha-glucosidase (No4)
   2.17354e-07 holo_prot_P0CW40 + pmet_r_0198 -> 2 D-glucose  (cytoplasm)
   Genes: IMA3

46. alpha-glucosidase (No5)
   2.17354e-07 holo_prot_P40884 + pmet_r_0198 -> 2 D-glucose  (cytoplasm)
   Genes: IMA5

47. alpha-glucosidase (No6)
   2.17354e-07 holo_prot_P0CW41 + pmet_r_0198 -> 2 D-glucose  (cytoplasm)
   Genes: IMA4

48. exo-1,3-beta-glucan glucohydrase (arm)
   (1->3)-beta-D-glucan + H2O -> pmet_r_0370  (extracellular)
   Genes: EXG2 or BGL2 or EXG1 or DSE4 or SPR1

49. exo-1,3-beta-glucan glucohydrase (No1)
   1.4854e-05 holo_prot_P52911 [cytoplasm] + pmet_r_0370 [extracellular] -> D-glucose [extracellular]
   Genes: EXG2

50. exo-1,3-beta-glucan glucohydrase (No2)
   1.4854e-05 holo_prot_P15703 [cytoplasm] + pmet_r_0370 [extracellular] -> D-glucose [extracellular]
   Genes: BGL2

51. exo-1,3-beta-glucan glucohydrase (No3)
   1.4854e-05 holo_prot_P23776 [cytoplasm] + pmet_r_0370 [extracellular] -> D-glucose [extracellular]
   Genes: EXG1

52. exo-1,3-beta-glucan glucohydrase (No4)
   0.00026042 holo_prot_P53753 [cytoplasm] + pmet_r_0370 [extracellular] -> D-glucose [extracellular]
   Genes: DSE4

53. exo-1,3-beta-glucan glucohydrase (No5)
   1.4854e-05 holo_prot_P32603 [cytoplasm] + pmet_r_0370 [extracellular] -> D-glucose [extracellular]
   Genes: SPR1

54. glucan 1,4-alpha-glucosidase, vacuole (No1)
   glycogen [vacuole] + H2O [vacuole] + 2.17354e-07 holo_prot_P08019 [cytoplasm] -> D-glucose [vacuole]
   Genes: SGA1

55. hexokinase (D-fructose:ATP) (arm)
   ATP + D-fructose -> pmet_r_0533  (cytoplasm)
   Genes: NGK1 or HXK1 or HXK2

56. hexokinase (D-fructose:ATP) (No1)
   4.4587e-06 holo_prot_Q06204 + pmet_r_0533 -> ADP + D-fructose 6-phosphate + H+  (cytoplasm)
   Genes: NGK1

57. hexokinase (D-fructose:ATP) (No2)
   1.0138e-06 holo_prot_P04806 + pmet_r_0533 -> ADP + D-fructose 6-phosphate + H+  (cytoplasm)
   Genes: HXK1

58. hexokinase (D-fructose:ATP) (No3)
   2.1924e-06 holo_prot_P04807 + pmet_r_0533 -> ADP + D-fructose 6-phosphate + H+  (cytoplasm)
   Genes: HXK2

59. hexokinase (D-mannose:ATP) (arm)
   ATP + D-mannose -> pmet_r_0535  (cytoplasm)
   Genes: NGK1 or HXK1 or HXK2

60. hexokinase (D-mannose:ATP) (No1)
   4.4587e-06 holo_prot_Q06204 + pmet_r_0535 -> ADP + D-mannose 6-phosphate + H+  (cytoplasm)
   Genes: NGK1

61. hexokinase (D-mannose:ATP) (No2)
   1.0138e-06 holo_prot_P04806 + pmet_r_0535 -> ADP + D-mannose 6-phosphate + H+  (cytoplasm)
   Genes: HXK1

62. hexokinase (D-mannose:ATP) (No3)
   2.1924e-06 holo_prot_P04807 + pmet_r_0535 -> ADP + D-mannose 6-phosphate + H+  (cytoplasm)
   Genes: HXK2

63. sucrose hydrolyzing enxyme (No1)
   H2O [extracellular] + sucrose [extracellular] + 8.0985e-08 holo_prot_P00724 [cytoplasm] -> D-fructose [extracellular] + D-glucose [extracellular]
   Genes: SUC2

64. phosphopentomutase (arm)
   alpha-D-ribose 1-phosphate(2-) -> pmet_r_0907  (cytoplasm)
   Genes: PGM1 or PGM2 or PRM15

65. phosphopentomutase (No1)
   1.292e-06 holo_prot_P33401 + pmet_r_0907 -> ribose-5-phosphate  (cytoplasm)
   Genes: PGM1

66. phosphopentomutase (reversible) (arm)
   ribose-5-phosphate -> pmet_r_0907_REV  (cytoplasm)
   Genes: PGM1 or PGM2 or PRM15

67. phosphopentomutase (reversible) (No1)
   1.292e-06 holo_prot_P33401 + pmet_r_0907_REV -> alpha-D-ribose 1-phosphate(2-)  (cytoplasm)
   Genes: PGM1

68. phosphopentomutase (reversible) (No2)
   1.292e-06 holo_prot_P37012 + pmet_r_0907_REV -> alpha-D-ribose 1-phosphate(2-)  (cytoplasm)
   Genes: PGM2

69. phosphopentomutase (reversible) (No3)
   1.6057e-06 holo_prot_Q03262 + pmet_r_0907_REV -> alpha-D-ribose 1-phosphate(2-)  (cytoplasm)
   Genes: PRM15

70. phosphopentomutase (No2)
   1.292e-06 holo_prot_P37012 + pmet_r_0907 -> ribose-5-phosphate  (cytoplasm)
   Genes: PGM2

71. phosphopentomutase (No3)
   1.6057e-06 holo_prot_Q03262 + pmet_r_0907 -> ribose-5-phosphate  (cytoplasm)
   Genes: PRM15

Genes: GSC2, FKS3, FKS1, ELO2, ATH1, NTH2, NTH1, TPS1, TPS2, TSL1, TPS3, MAL32, IMA1, MAL12, IMA3, IMA5, IMA4, EXG2, BGL2, EXG1, DSE4, SPR1, GDB1, SGA1, PGI1, GSY1, GLG2, GLG1, GSY2, GPH1, NGK1, HXK1, HXK2, GLK1, PGM2, PGM1, PRM15, SUC2, YHL012W, UGP1

Subsystem: Starch and sucrose metabolism